A KEGG organism pathway
Organism: Brevundimonas diminuta (Prokaryotes > Bacteria > Alphaproteobacteria > Brevundimonas)
Genes are placed on KEGG's reference pathway by orthology. The organism may not use every step.

## Genes
nth (EQG53_04300): endonuclease III [K10773; EC 3.2.2.-, 4.2.99.18]
mutY (EQG53_07855): A/G-specific adenine glycosylase [K03575; EC 3.2.2.31]
EQG53_03140: bifunctional DNA-formamidopyrimidine glycosylase/DNA-(apurinic or apyrimidinic site) lyase [K10563; EC 3.2.2.23, 4.2.99.18]
EQG53_17110: DNA-3-methyladenine glycosylase 2 family protein [K01247; EC 3.2.2.21]
EQG53_00465: DNA-3-methyladenine glycosylase 2 family protein [K13529; EC 3.2.2.21]
EQG53_14350: uracil-DNA glycosylase [K21929; EC 3.2.2.27]
EQG53_16935: uracil-DNA glycosylase [K21929; EC 3.2.2.27]
EQG53_08335: DUF4130 domain-containing protein [K21929; EC 3.2.2.27]
xth (EQG53_15190): exodeoxyribonuclease III [K01142; EC 3.1.11.2]
xth (EQG53_04130): exodeoxyribonuclease III [K01142; EC 3.1.11.2]
polA (EQG53_05165): DNA polymerase I [K02335; EC 2.7.7.7]
recJ (EQG53_14050): single-stranded-DNA-specific exonuclease RecJ [K07462; EC 3.1.-.-]
ligA (EQG53_09625): NAD-dependent DNA ligase LigA [K01972; EC 6.5.1.2]

The pathway described above: Base excision repair - Brevundimonas diminuta
KEGG pathway bdm03410
Class: Genetic Information Processing > Replication and repair
